Cellular respiration > tricarboxylic acid cycle > succinate dehydrogenase complex > components > iron-sulphur component SDH2
Durio zibethinus, MapMan bin assignment (PLAZA 5.0)

Identifier: 2.3.6.1.2
Parent bin: Cellular respiration > tricarboxylic acid cycle > succinate dehydrogenase complex > components

Genes assigned to this bin (2):
- Duzib264G0940
- Duzib147G0730
